Galactose metabolism in Oleispira sp.
Subsystem of Oleispira_sp__MAG_04__testmultiplegenomes_RAST_fbamodel_SEED_model (TheMEMOLab/SalmonMicrobialGenomeAtlas_SMGA), a genome-scale metabolic model of Oleispira sp.. It holds 4 reactions and 4 genes.
The model file names no subsystems; reactions are grouped by the subsystem or pathway that their identifiers have in BiGG, VMH, KEGG or MetaCyc, so a group may be only a fragment of its pathway.

- UDP-glucose ⇌ UDP-galactose in the cytosol_0. UDPglucose 4-epimerase (EC 5.1.3.2), encoded by Oleispira_sp._MAG_04__testmultiplegenomes.RAST.CDS.1819 or Oleispira_sp._MAG_04__testmultiplegenomes.RAST.CDS.3674.
- UDP-glucose + D-Galactose 1-phosphate ⇌ UDP-galactose + Glucose-1-phosphate in the cytosol_0. UDPglucose:alpha-D-galactose-1-phosphate uridylyltransferase (EC 2.7.7.12), encoded by Oleispira_sp._MAG_04__testmultiplegenomes.RAST.CDS.485.
- Dulcose + Protein N-pros-phosphohistidine ⇌ Galactitol 1-phosphate + Protein histidine in the cytosol_0. Protein-N(pai)-phosphohistidine:sugar N(pai)-phosphotransferase (EC 2.7.1.69), encoded by Oleispira_sp._MAG_04__testmultiplegenomes.RAST.CDS.400.
- UTP + D-Galactose 1-phosphate → PPi + UDP-galactose in the cytosol_0. UTP alpha D galactose 1 phosphate uridylyltransferase (EC 2.7.7.10), encoded by Oleispira_sp._MAG_04__testmultiplegenomes.RAST.CDS.485.